L-lysine degradation via saccharopine pathway in Ruegeria marina

Class: Amino-acid degradation. Proteins placed by automatic annotation (unreviewed entries).

Sub-pathway: glutaryl-CoA from L-lysine
Step 6 of 6: dihydrolipoyllysine-residue succinyltransferase (EC 2.3.1.61). Genes: SAMN04488239_102445 (A0A1G6MBM0)
  N(6)-[(R)-dihydrolipoyl]-L-lysyl-[protein] + succinyl-CoA = N(6)-[(R)-S(8)-succinyldihydrolipoyl]-L-lysyl-[protein] + CoA [RHEA:15213]
